Organism: Desulfoluna butyratoxydans. Proteins placed by automatic annotation (unreviewed entries).

Sub-pathway: glycine from L-threonine
Step 1 of 2: L-threonine 3-dehydrogenase (EC 1.1.1.103). Genes: tdh (MSL71_2420, A0A4U8YGN3)
  L-threonine + NAD(+) = (2S)-2-amino-3-oxobutanoate + NADH + H(+) [RHEA:13161]
Step 2 of 2: glycine C-acetyltransferase (EC 2.3.1.29). Genes: kbl (MSL71_2430, A0A4U8YM47)
  glycine + acetyl-CoA = (2S)-2-amino-3-oxobutanoate + CoA [RHEA:20736]

Pathway: L-threonine degradation via oxydo-reductase pathway (amino-acid degradation) in Desulfoluna butyratoxydans.
